One subsystem of AGORA2 Coprococcus comes ERR1204042, a genome-scale metabolic model of Coprococcus comes ERR1204042, version 2.01: 27 reactions and 31 genes.

1. alcohol dehydrogenase (ethanol), EC 1.1.1.1, 1.1.1.71
   Ethanol + NAD+ <-> Acetaldehyde + H+ + NADH  (cytosol)
   Genes: ERR1204042.contigs.RAST.CDS.1624 or ERR1204042.contigs.RAST.CDS.2344

2. Aldehyde Dehydrogenase (Acetaldehyde, NAD), EC 1.2.1.3, 1.2.1.5
   Acetaldehyde + H2O + NAD+ -> Acetate + 2 H+ + NADH  (cytosol)
   Genes: ERR1204042.contigs.RAST.CDS.3137

3. Acetyl Coenzyme A Synthetase, EC 6.2.1.1
   Acetate + ATP + CoA -> Acetyl-CoA + AMP + Diphosphate  (cytosol)

4. Enolase, EC 4.2.1.11
   D-Glycerate 2-phosphate <-> H2O + Phosphoenolpyruvate  (cytosol)
   Genes: ERR1204042.contigs.RAST.CDS.2819

5. Pyruvate Kinase, EC 2.7.1.40
   ADP + H+ + Phosphoenolpyruvate -> ATP + Pyruvate  (cytosol)
   Genes: ERR1204042.contigs.RAST.CDS.2689

6. L-Lactate Dehydrogenase, EC 1.1.1.27
   L-lactate + NAD+ <-> H+ + NADH + Pyruvate  (cytosol)
   Genes: ERR1204042.contigs.RAST.CDS.2722 or ERR1204042.contigs.RAST.CDS.534

7. Pyruvate,phosphate dikinase., EC 2.7.9.1
   ATP + phosphate + Pyruvate -> AMP + H+ + Phosphoenolpyruvate + Diphosphate  (cytosol)
   Genes: ERR1204042.contigs.RAST.CDS.1999

8. fructose-1-phosphate kinase, EC 2.7.1.56
   ATP + D-Fructose 1-phosphate -> ADP + D-Fructose 1,6-bisphosphate + H+  (cytosol)
   Genes: unknown gene and ERR1204042.contigs.RAST.CDS.2307

9. Fructose-Bisphosphate Aldolase, EC 4.1.2.13
   D-Fructose 1,6-bisphosphate <-> Dihydroxyacetone phosphate + Glyceraldehyde 3-phosphate  (cytosol)
   Genes: ERR1204042.contigs.RAST.CDS.2449

10. Triose-Phosphate Isomerase, EC 5.3.1.1
   Dihydroxyacetone phosphate <-> Glyceraldehyde 3-phosphate  (cytosol)
   Genes: ERR1204042.contigs.RAST.CDS.2695

11. Glyceraldehyde-3-Phosphate Dehydrogenase, EC 1.2.1.12, 1.2.1.59
   Glyceraldehyde 3-phosphate + NAD+ + phosphate <-> 3-Phospho-D-glyceroyl phosphate + H+ + NADH  (cytosol)
   Genes: ERR1204042.contigs.RAST.CDS.2697 or ERR1204042.contigs.RAST.CDS.811

12. Phosphoglycerate Kinase, EC 2.7.2.3
   3-Phospho-D-glycerate + ATP <-> 3-Phospho-D-glyceroyl phosphate + ADP  (cytosol)
   Genes: ERR1204042.contigs.RAST.CDS.2696

13. Fructose-Bisphosphatase, EC 3.1.3.11
   D-Fructose 1,6-bisphosphate + H2O -> D-Fructose 6-phosphate + phosphate  (cytosol)
   Genes: ERR1204042.contigs.RAST.CDS.686 or ERR1204042.contigs.RAST.CDS.2983 or ERR1204042.contigs.RAST.CDS.2984

14. beta-D-Glucose 6-phosphate ketol-isomerase, EC 5.3.1.9
   beta-D-glucose 6-phosphate <-> D-Fructose 6-phosphate  (cytosol)
   Genes: ERR1204042.contigs.RAST.CDS.517

15. Phosphofructokinase, EC 2.7.1.11
   ATP + D-Fructose 6-phosphate -> ADP + D-Fructose 1,6-bisphosphate + H+  (cytosol)
   Genes: ERR1204042.contigs.RAST.CDS.2729 or ERR1204042.contigs.RAST.CDS.2286 or ERR1204042.contigs.RAST.CDS.680

16. Glucose-6-Phosphate Isomerase, EC 5.3.1.9
   D-Glucose 6-phosphate <-> D-Fructose 6-phosphate  (cytosol)
   Genes: ERR1204042.contigs.RAST.CDS.517

17. aldose 1-epimerase (glucose), reversible, EC 5.1.3.3
   beta D-glucose <-> D-glucose  (cytosol)
   Genes: ERR1204042.contigs.RAST.CDS.570

18. Hexokinase (D-Glucose:ATP), EC 2.7.1.1, 2.7.1.2
   ATP + D-glucose -> ADP + D-Glucose 6-phosphate + H+  (cytosol)
   Genes: ERR1204042.contigs.RAST.CDS.2966

19. alpha-D-Glucose 6-phosphate ketol-isomerase, EC 5.3.1.9
   D-Glucose 6-phosphate <-> beta-D-glucose 6-phosphate  (cytosol)
   Genes: ERR1204042.contigs.RAST.CDS.517

20. phosphoglucomutase, EC 5.4.2.2
   beta D-Glucose 1-phosphate <-> beta-D-glucose 6-phosphate  (cytosol)
   Genes: ERR1204042.contigs.RAST.CDS.2486

21. Phosphoglucomutase, EC 5.4.2.2, 5.4.2.5, 5.4.2.8
   D-Glucose 1-phosphate <-> D-Glucose 6-phosphate  (cytosol)

22. glucose-1-phosphate adenylyltransferase, EC 2.7.7.27
   ATP + D-Glucose 1-phosphate + H+ -> ADP alpha-D-glucoside(2-) + Diphosphate  (cytosol)
   Genes: (ERR1204042.contigs.RAST.CDS.1755 or ERR1204042.contigs.RAST.CDS.576 or ERR1204042.contigs.RAST.CDS.577 or ERR1204042.contigs.RAST.CDS.1754) and unknown gene

23. ATPD-glucose 6-phosphotransferase, EC 2.7.1.1
   ATP + beta D-glucose -> ADP + beta-D-glucose 6-phosphate + H+  (cytosol)
   Genes: ERR1204042.contigs.RAST.CDS.2966

24. pyruvate dehydrogenase (dihydrolipoamide dehydrogenase), EC 1.8.1.4
   dihydrolipoamide + NAD+ -> H+ + lipoamide + NADH  (cytosol)
   Genes: ERR1204042.contigs.RAST.CDS.2006

25. Phosphofructokinase, EC 2.7.1.11
   ATP + D-Tagatose 6-phosphate -> ADP + H+ + D-Tagatose 1,6-biphosphate  (cytosol)
   Genes: (ERR1204042.contigs.RAST.CDS.2307 and unknown gene) or (ERR1204042.contigs.RAST.CDS.680 or ERR1204042.contigs.RAST.CDS.2729 or ERR1204042.contigs.RAST.CDS.2286)

26. Phosphoglycerate Mutase, EC 5.4.2.1, 5.4.2.11, 5.4.2.12
   D-Glycerate 2-phosphate <-> 3-Phospho-D-glycerate  (cytosol)
   Genes: ERR1204042.contigs.RAST.CDS.486 or ERR1204042.contigs.RAST.CDS.2694

27. D-Glyceraldehyde:NAD+ Oxidoreductase Ec:1.2.1.3
   D-Glyceraldehyde + H2O + NAD+ <-> D-glycerate + 2 H+ + NADH  (cytosol)
   Genes: ERR1204042.contigs.RAST.CDS.3137

Genes: ERR1204042.contigs.RAST.CDS.1624, ERR1204042.contigs.RAST.CDS.2344, ERR1204042.contigs.RAST.CDS.3137, ERR1204042.contigs.RAST.CDS.2819, ERR1204042.contigs.RAST.CDS.2449, ERR1204042.contigs.RAST.CDS.686, ERR1204042.contigs.RAST.CDS.2983, ERR1204042.contigs.RAST.CDS.2984, ERR1204042.contigs.RAST.CDS.2307, ERR1204042.contigs.RAST.CDS.517, ERR1204042.contigs.RAST.CDS.570, ERR1204042.contigs.RAST.CDS.2697, ERR1204042.contigs.RAST.CDS.811, ERR1204042.contigs.RAST.CDS.1755, ERR1204042.contigs.RAST.CDS.576, ERR1204042.contigs.RAST.CDS.577, ERR1204042.contigs.RAST.CDS.1754, ERR1204042.contigs.RAST.CDS.2966, ERR1204042.contigs.RAST.CDS.2722, ERR1204042.contigs.RAST.CDS.534, ERR1204042.contigs.RAST.CDS.2006, ERR1204042.contigs.RAST.CDS.2729, ERR1204042.contigs.RAST.CDS.2286, ERR1204042.contigs.RAST.CDS.680, ERR1204042.contigs.RAST.CDS.2696, ERR1204042.contigs.RAST.CDS.486, ERR1204042.contigs.RAST.CDS.2694, ERR1204042.contigs.RAST.CDS.2486, ERR1204042.contigs.RAST.CDS.1999, ERR1204042.contigs.RAST.CDS.2689, ERR1204042.contigs.RAST.CDS.2695

Subsystem: Glycolysis/gluconeogenesis